Organism: Fusarium graminearum PH-1. Proteins placed by automatic annotation (unreviewed entries).

Sub-pathway: succinate from succinyl-CoA (ligase route)
Step 1 of 1: succinate--CoA ligase (ADP-forming) (EC 6.2.1.5). Genes: FGRAMPH1_01T04903 (I1REE2), FGRAMPH1_01T20713 (I1S299)
  succinate + ATP + CoA = succinyl-CoA + ADP + phosphate [RHEA:17661]

Sub-pathway: fumarate from succinate (eukaryal route)
Step 1 of 1: succinate dehydrogenase (EC 1.3.5.1). Genes: FGRAMPH1_01T18325 (I1RNM7), FGRAMPH1_01T24629 (I1S8F8)
  a quinone + succinate = fumarate + a quinol [RHEA:40523]

Pathway: tricarboxylic acid cycle (carbohydrate metabolism) in Fusarium graminearum PH-1.
